Glycerolipid metabolism - Sinomonas cyclohexanicum
KEGG pathway ccyc00561
Organism: Sinomonas cyclohexanicum (Prokaryotes > Bacteria > Actinomycetota > Sinomonas)
Projected from a reference pathway through KEGG orthologs, so not all of it need apply to this organism.
Class: Metabolism > Lipid metabolism

[Reactions]
- 1-Acyl-sn-glycerol 3-phosphate => Phosphatidate. Phosphatidate + CoA <=> 1-Acyl-sn-glycerol 3-phosphate + Acyl-CoA (R02241, EC 2.3.1.51). Catalysed by 1-acyl-sn-glycerol-3-phosphate acyltransferase: SCMU_17610, plsC (SCMU_19750).
- 1,2-Diacyl-sn-glycerol => Triacylglycerol. Triacylglycerol + CoA <=> 1,2-Diacyl-sn-glycerol + Acyl-CoA (R02251, EC 2.3.1.20). Catalysed by wax synthase / diacylglycerol O-acyltransferase: SCMU_11160, SCMU_17420.
- sn-Glycerol 3-phosphate => Glycerol. sn-Glycerol 3-phosphate + H2O <=> Glycerol + Orthophosphate (R00841, EC 3.1.3.21). Catalysed by glycerol-1-phosphatase: SCMU_16830.
- Glycerol => sn-Glycerol 3-phosphate. ATP + Glycerol <=> ADP + sn-Glycerol 3-phosphate (R00847, EC 2.7.1.30). Catalysed by glycerol kinase: glpK_1 (SCMU_00940), glpK_2 (SCMU_21580).
- 1,2-Diacyl-sn-glycerol => Phosphatidate. ATP + 1,2-Diacyl-sn-glycerol <=> ADP + Phosphatidate (R02240, EC 2.7.1.107). Catalysed by diacylglycerol kinase (ATP): SCMU_26590.
- Digalactosyl-diacylglycerol => 1,2-Diacyl-3-beta-D-galactosyl-sn-glycerol. Digalactosyl-diacylglycerol + H2O <=> 1,2-Diacyl-3-beta-D-galactosyl-sn-glycerol + D-Galactose (R04470, EC 3.2.1.22). Catalysed by alpha-galactosidase: galA (SCMU_33250).
- Glycerone => Glycerone phosphate. Phosphoenolpyruvate + Glycerone <=> Pyruvate + Glycerone phosphate (R01012, EC 2.7.1.121). Catalysed by phosphoenolpyruvate---glycerone phosphotransferase subunit DhaK: dhaK (SCMU_03260); phosphoenolpyruvate---glycerone phosphotransferase subunit DhaL: SCMU_03270; phosphoenolpyruvate---glycerone phosphotransferase subunit DhaM: dhaM (SCMU_03280).
- D-Glyceraldehyde <=> D-Glycerate. D-Glyceraldehyde + NAD+ + H2O <=> D-Glycerate + NADH + H+ (R01752, EC 1.2.1.3). Catalysed by aldehyde dehydrogenase (NAD+): SCMU_01780, SCMU_38980.
- D-Glycerate => 2-Phospho-D-glycerate. D-Glycerate + ATP <=> 2-Phospho-D-glycerate + ADP (R08572, EC 2.7.1.165). Catalysed by glycerate 2-kinase: SCMU_33750.
- Glycerol <=> D-Glyceraldehyde. Glycerol + NADP+ <=> D-Glyceraldehyde + NADPH + H+ (R01041, EC 1.1.1.2). Catalysed by alcohol dehydrogenase (NADP+): SCMU_25520, SCMU_37770.
